Phosphotransferase system (PTS) - Mesomycoplasma bovoculi
KEGG pathway mbc02060
Organism: Mesomycoplasma bovoculi (Prokaryotes > Bacteria > Mycoplasmatota > Mesomycoplasma)
Genes are placed on KEGG's reference pathway by orthology. The organism may not use every step.
Class: Environmental Information Processing > Membrane transport

[Interactions and regulation (reference wiring, genes placed by orthology)]
  ptsI activates ptsH by phosphorylation.
  ptsH activates the complex of ulaA + MYB_01220 [ulaC] + ulaB and ptsG by phosphorylation.
  ptsG is linked to D-Glucose 6-phosphate (relation type not given).
  The complex of ulaA + MYB_01220 [ulaC] + ulaB is linked to L-Ascorbate 6-phosphate (relation type not given).
  ptsH activates fruA by phosphorylation.
  D-Glucose/D-Glucoside is linked to ptsG (relation type not given).
  Ascorbate is linked to the complex of ulaA + MYB_01220 [ulaC] + ulaB (relation type not given).

[Genes]
  fruA (MYB_01905): fructose PTS system EIIBC or EIIC component [K02770; EC 2.7.1.202]
  ptsH (MYB_02910): phosphocarrier protein HPr [K02784]
  MYB_01220: ascorbate PTS system EIIA or EIIAB component [K02821; EC 2.7.1.194]
  ulaB (MYB_01215): ascorbate PTS system EIIB component [K02822; EC 2.7.1.194]
  ulaA (MYB_01210): ascorbate PTS system EIIC component [K03475]
  ptsI (MYB_01225): phosphoenolpyruvate-protein phosphotransferase (PTS system enzyme I) [K08483; EC 2.7.3.9]
  ptsG (MYB_00220): glucose PTS system EIICBA or EIICB component [K20118; EC 2.7.1.199]
